Pentose phosphate pathway in Kitasatospora xanthocidica

Class: Carbohydrate degradation. Proteins placed by automatic annotation (unreviewed entries).

Sub-pathway: D-glyceraldehyde 3-phosphate and beta-D-fructose 6-phosphate from D-ribose 5-phosphate and D-xylulose 5-phosphate (non-oxidative stage)
Step 2 of 3: transaldolase (EC 2.2.1.2). Genes: tal (DR950_32300, A0A373A301)
  D-sedoheptulose 7-phosphate + D-glyceraldehyde 3-phosphate = D-erythrose 4-phosphate + beta-D-fructose 6-phosphate [RHEA:17053]

Sub-pathway: D-ribulose 5-phosphate from D-glucose 6-phosphate (oxidative stage)
Step 1 of 3: glucose-6-phosphate dehydrogenase (NADP(+)) (EC 1.1.1.49); glucose-6-phosphate dehydrogenase [NAD(P)(+)] (EC 1.1.1.363). Genes: zwf (DR950_04640, A0A372ZPL7), zwf (DR950_32295, A0A373A200)
  D-glucose 6-phosphate + NADP(+) = 6-phospho-D-glucono-1,5-lactone + NADPH + H(+) [RHEA:15841]
Step 2 of 3: 6-phosphogluconolactonase (EC 3.1.1.31). Genes: pgl (DR950_32285, A0A373A299)
  6-phospho-D-glucono-1,5-lactone + H2O = 6-phospho-D-gluconate + H(+) [RHEA:12556]
Step 3 of 3: phosphogluconate dehydrogenase (NADP(+)-dependent, decarboxylating) (EC 1.1.1.44). Genes: DR950_40285 (A0A372ZK14)
  6-phospho-D-gluconate + NADP(+) = D-ribulose 5-phosphate + CO2 + NADPH [RHEA:10116]
